Pathway: Phenylalanine, tyrosine and tryptophan biosynthesis - Brumicola nitratireducens
KEGG pathway gni00400
Organism: Brumicola nitratireducens (Prokaryotes > Bacteria > other Gammaproteobacteria > Brumicola)
Derived from the reference map by orthology, which does not show that the pathway is active here.
Class: Metabolism > Amino acid metabolism

## Shikimate pathway, phosphoenolpyruvate + erythrose-4P => chorismate (module M00022, complete in this genome)
(1) Phosphoenolpyruvate + D-Erythrose 4-phosphate => 2-Dehydro-3-deoxy-D-arabino-heptonate 7-phosphate. Phosphoenolpyruvate + D-Erythrose 4-phosphate + H2O <=> 2-Dehydro-3-deoxy-D-arabino-heptonate 7-phosphate + Orthophosphate (R01826, EC 2.5.1.54). Catalysed by 3-deoxy-7-phosphoheptulonate synthase: aroF (GNIT_1223), aroF (GNIT_1362).
(2) 2-Dehydro-3-deoxy-D-arabino-heptonate 7-phosphate => 3-Dehydroquinate. 2-Dehydro-3-deoxy-D-arabino-heptonate 7-phosphate <=> 3-Dehydroquinate + Orthophosphate (R03083, EC 4.2.3.4). Catalysed by 3-dehydroquinate synthase: aroB (GNIT_0469), aroB (GNIT_2376).
(3) 3-Dehydroquinate <=> 3-Dehydroshikimate. 3-Dehydroquinate <=> 3-Dehydroshikimate + H2O (R03084, EC 4.2.1.10). Catalysed by 3-dehydroquinate dehydratase II: aroQ (GNIT_3446).
(4) 3-Dehydroshikimate <=> Shikimate. Shikimate + NADP+ <=> 3-Dehydroshikimate + NADPH + H+ (R02413, EC 1.1.1.25). Catalysed by shikimate dehydrogenase: aroE (GNIT_0029).
(5) Shikimate => Shikimate 3-phosphate. ATP + Shikimate <=> ADP + Shikimate 3-phosphate (R02412, EC 2.7.1.71). Catalysed by shikimate kinase: aroK (GNIT_0470).
(6) Shikimate 3-phosphate <=> 5-O-(1-Carboxyvinyl)-3-phosphoshikimate. Phosphoenolpyruvate + Shikimate 3-phosphate <=> Orthophosphate + 5-O-(1-Carboxyvinyl)-3-phosphoshikimate (R03460, EC 2.5.1.19). Catalysed by 3-phosphoshikimate 1-carboxyvinyltransferase: aroA (GNIT_1778).
(7) 5-O-(1-Carboxyvinyl)-3-phosphoshikimate => Chorismate. 5-O-(1-Carboxyvinyl)-3-phosphoshikimate <=> Chorismate + Orthophosphate (R01714, EC 4.2.3.5). Catalysed by chorismate synthase: GNIT_2273.

## Tryptophan biosynthesis, chorismate => tryptophan (module M00023, complete in this genome)
(1) Chorismate => Anthranilate. Chorismate + Ammonia <=> Anthranilate + Pyruvate + H2O (R00985, EC 4.1.3.27). Catalysed by anthranilate synthase component I: trpE (GNIT_1437); anthranilate synthase component II: trpG (GNIT_1436). Alternatively: Chorismate + L-Glutamine <=> Anthranilate + Pyruvate + L-Glutamate (R00986, EC 4.1.3.27). Catalysed by anthranilate synthase component I: trpE; anthranilate synthase component II: trpG.
(2) Anthranilate <=> N-(5-Phospho-D-ribosyl)anthranilate. N-(5-Phospho-D-ribosyl)anthranilate + Diphosphate <=> Anthranilate + 5-Phospho-alpha-D-ribose 1-diphosphate (R01073, EC 2.4.2.18). Catalysed by anthranilate phosphoribosyltransferase: trpD (GNIT_1435).
(3) N-(5-Phospho-D-ribosyl)anthranilate <=> 1-(2-Carboxyphenylamino)-1-deoxy-D-ribulose 5-phosphate (R03509, EC 5.3.1.24). Catalysed by indole-3-glycerol phosphate synthase / phosphoribosylanthranilate isomerase: trpCF (GNIT_1434).
(4) 1-(2-Carboxyphenylamino)-1-deoxy-D-ribulose 5-phosphate <=> Indoleglycerol phosphate. 1-(2-Carboxyphenylamino)-1-deoxy-D-ribulose 5-phosphate <=> Indoleglycerol phosphate + CO2 + H2O (R03508, EC 4.1.1.48). Catalysed by indole-3-glycerol phosphate synthase / phosphoribosylanthranilate isomerase: trpCF.
(5) Indoleglycerol phosphate <=> L-Tryptophan. L-Serine + Indoleglycerol phosphate <=> L-Tryptophan + D-Glyceraldehyde 3-phosphate + H2O (R02722, EC 4.2.1.20). Catalysed by tryptophan synthase alpha chain: trpA (GNIT_1432); tryptophan synthase beta chain: trpB (GNIT_1433).

## Phenylalanine biosynthesis, chorismate => phenylpyruvate => phenylalanine (module M00024, partly present)
(1) Chorismate <=> Prephenate (R01715, EC 5.4.99.5). Catalysed by chorismate mutase / prephenate dehydratase: GNIT_1225; chorismate mutase / prephenate dehydrogenase: GNIT_1224.
(2) Prephenate => Phenylpyruvate. Prephenate <=> Phenylpyruvate + H2O + CO2 (R01373, EC 4.2.1.51). Catalysed by chorismate mutase / prephenate dehydratase: GNIT_1225.
(3) Phenylpyruvate <=> L-Phenylalanine. L-Phenylalanine + 2-Oxoglutarate <=> Phenylpyruvate + L-Glutamate (R00694, EC 2.6.1.1, 2.6.1.9). Catalysed by aspartate aminotransferase: aspC (GNIT_1916); histidinol-phosphate aminotransferase: hisC (GNIT_1173), hisC (GNIT_1452).

## Tyrosine biosynthesis, chorismate => HPP => tyrosine (module M00025, partly present)
(1) Chorismate <=> Prephenate. Reaction R01715 (GNIT_1225, GNIT_1224), as in step 1 of module M00024.
(2) Prephenate <=> 3-(4-Hydroxyphenyl)pyruvate. Prephenate + NAD+ <=> 3-(4-Hydroxyphenyl)pyruvate + CO2 + NADH + H+ (R01728, EC 1.3.1.12). Catalysed by chorismate mutase / prephenate dehydrogenase: GNIT_1224.
(3) 3-(4-Hydroxyphenyl)pyruvate <=> L-Tyrosine. L-Tyrosine + 2-Oxoglutarate <=> 3-(4-Hydroxyphenyl)pyruvate + L-Glutamate (R00734, EC 2.6.1.1, 2.6.1.9). Catalysed by aspartate aminotransferase: aspC; histidinol-phosphate aminotransferase: hisC.

## Further reactions
  L-Arogenate => L-Phenylalanine. L-Arogenate <=> L-Phenylalanine + H2O + CO2 (R00691, EC 4.2.1.51). Catalysed by chorismate mutase / prephenate dehydratase: GNIT_1225.
  Indoleglycerol phosphate <=> Indole. Indoleglycerol phosphate <=> Indole + D-Glyceraldehyde 3-phosphate (R02340, EC 4.2.1.20). Catalysed by tryptophan synthase alpha chain: trpA; tryptophan synthase beta chain: trpB.
  Indole => L-Tryptophan. L-Serine + Indole <=> L-Tryptophan + H2O (R00674, EC 4.2.1.20). Catalysed by tryptophan synthase alpha chain: trpA; tryptophan synthase beta chain: trpB.
  L-Phenylalanine => L-Tyrosine. Tetrahydrobiopterin + L-Phenylalanine + Oxygen <=> Dihydrobiopterin + L-Tyrosine + H2O (R01795, EC 1.14.16.1). Catalysed by phenylalanine-4-hydroxylase: phhA (GNIT_2313).

## Modules complete in this genome
  Shikimate pathway, phosphoenolpyruvate + erythrose-4P => chorismate (M00022)
  Tryptophan biosynthesis, chorismate => tryptophan (M00023)
